Regulon: Phvul.003G285700 targets
Species: Phaseolus vulgaris
Database: PlantRegMap
Method: promoter scan with the factor's binding motif, no further support

Genes with the motif in their promoter (355):
Phvul.008G133200, Phvul.006G001900, Phvul.003G175800, Phvul.010G118000, Phvul.010G069100, Phvul.001G248200, Phvul.006G045100, Phvul.003G006000, Phvul.009G091900, Phvul.011G167700, Phvul.009G118300, Phvul.002G287100, Phvul.003G165900, Phvul.001G218200, Phvul.010G104800, Phvul.007G023000, Phvul.005G174600, Phvul.001G192000, Phvul.003G297100, Phvul.009G246000, Phvul.003G079700, Phvul.002G163500, Phvul.009G006300, Phvul.010G050500, Phvul.007G268000,
Phvul.010G124700, Phvul.009G195700, Phvul.005G069800, Phvul.001G023400, Phvul.007G219100, Phvul.006G127500, Phvul.002G168500, Phvul.002G303800, Phvul.011G139000, Phvul.006G221800, Phvul.001G001300, Phvul.008G238200, Phvul.009G204300, Phvul.001G140900, Phvul.008G193600, Phvul.003G179000, Phvul.003G037500, Phvul.005G158700, Phvul.002G235600, Phvul.007G063500, Phvul.001G263900, Phvul.010G021300, Phvul.009G258200, Phvul.007G116900, Phvul.006G168200,
Phvul.006G160000, Phvul.006G211300, Phvul.002G138400, Phvul.001G172300, Phvul.003G233300, Phvul.004G144700, Phvul.010G058100, Phvul.004G035500, Phvul.001G114400, Phvul.010G050800, Phvul.007G077400, Phvul.004G092800, Phvul.002G319500, Phvul.005G072300, Phvul.004G014800, Phvul.002G196300, Phvul.009G073400, Phvul.009G021700, Phvul.008G228100, Phvul.007G087700, Phvul.009G092400, Phvul.009G199000, Phvul.006G019500, Phvul.002G087300, Phvul.L008700,
Phvul.002G056400, Phvul.003G152200, Phvul.009G139900, Phvul.003G005900, Phvul.003G088500, Phvul.009G226200, Phvul.006G188200, Phvul.005G008200, Phvul.011G025600, Phvul.003G168700, Phvul.008G156100, Phvul.006G086800, Phvul.011G056800, Phvul.002G044000, Phvul.007G101200, Phvul.007G220600, Phvul.009G168000, Phvul.001G098600, Phvul.001G025300, Phvul.001G107500, Phvul.003G130800, Phvul.010G111700, Phvul.008G115300, Phvul.007G197400, Phvul.006G200200,
Phvul.001G044500, Phvul.005G120300, Phvul.001G053700, Phvul.002G067700, Phvul.006G221900, Phvul.002G066500, Phvul.005G178500, Phvul.005G166300, Phvul.010G149300, Phvul.011G100300, Phvul.001G132600, Phvul.011G071600, Phvul.009G203200, Phvul.008G024800, Phvul.007G160500, Phvul.002G044500, Phvul.009G031500, Phvul.006G008800, Phvul.010G000600, Phvul.001G053000, Phvul.004G123100, Phvul.002G008700, Phvul.003G089800, Phvul.011G163200, Phvul.007G173300,
Phvul.003G047400, Phvul.004G085300, Phvul.006G019400, Phvul.002G033200, Phvul.011G117100, Phvul.007G122400, Phvul.003G196900, Phvul.002G124000, Phvul.003G214400, Phvul.008G270500, Phvul.003G133700, Phvul.001G236500, Phvul.009G131000, Phvul.007G060000, Phvul.004G173600, Phvul.002G099600, Phvul.002G199300, Phvul.006G089300, Phvul.002G263300, Phvul.011G129900, Phvul.006G158400, Phvul.003G114400, Phvul.001G268300, Phvul.007G242400, Phvul.001G093300,
Phvul.009G020500, Phvul.008G178000, Phvul.010G110200, Phvul.008G015500, Phvul.004G089400, Phvul.010G005200, Phvul.001G080300, Phvul.009G221800, Phvul.007G197500, Phvul.011G090100, Phvul.004G166500, Phvul.001G024700, Phvul.003G292400, Phvul.002G087800, Phvul.003G122900, Phvul.009G254200, Phvul.001G008300, Phvul.005G151400, Phvul.006G017900, Phvul.005G172300, Phvul.003G276400, Phvul.011G164300, Phvul.011G052000, Phvul.009G178800, Phvul.007G088800,
Phvul.011G152800, Phvul.009G207300, Phvul.007G262500, Phvul.001G232700, Phvul.005G112200, Phvul.002G051000, Phvul.011G100400, Phvul.011G138900, Phvul.010G101800, Phvul.002G056900, Phvul.007G059700, Phvul.007G217000, Phvul.005G035600, Phvul.006G193100, Phvul.009G017400, Phvul.003G287400, Phvul.008G146500, Phvul.003G118400, Phvul.002G302800, Phvul.008G162400, Phvul.008G162200, Phvul.008G114600, Phvul.010G157900, Phvul.007G096600, Phvul.003G202900,
Phvul.003G267700, Phvul.006G124000, Phvul.009G137800, Phvul.004G069500, Phvul.010G129700, Phvul.008G090700, Phvul.005G056200, Phvul.003G081400, Phvul.007G125700, Phvul.011G111600, Phvul.006G071600, Phvul.005G025500, Phvul.003G135200, Phvul.L005700, Phvul.003G076800, Phvul.003G044900, Phvul.010G043100, Phvul.001G071000, Phvul.001G167600, Phvul.011G062100, Phvul.011G113700, Phvul.005G012100, Phvul.008G155600, Phvul.009G164100, Phvul.009G258300,
Phvul.008G173400, Phvul.006G160800, Phvul.005G124500, Phvul.001G053900, Phvul.011G159200, Phvul.005G033200, Phvul.010G043200, Phvul.003G107400, Phvul.008G284200, Phvul.008G213900, Phvul.004G068900, Phvul.002G085200, Phvul.006G135000, Phvul.008G046900, Phvul.009G014400, Phvul.011G127100, Phvul.001G218100, Phvul.007G118500, Phvul.002G302700, Phvul.001G262200, Phvul.006G129700, Phvul.001G204500, Phvul.005G115100, Phvul.002G245300, Phvul.001G194800,
Phvul.010G095400, Phvul.001G189500, Phvul.008G031700, Phvul.008G133400, Phvul.010G101500, Phvul.003G282900, Phvul.008G282500, Phvul.010G079000, Phvul.004G072500, Phvul.004G072000, Phvul.009G015000, Phvul.002G001300, Phvul.008G230200, Phvul.002G217200, Phvul.006G063700, Phvul.003G031500, Phvul.L005400, Phvul.006G073600, Phvul.010G090400, Phvul.006G188400, Phvul.007G013100, Phvul.004G129600, Phvul.004G069600, Phvul.001G081000, Phvul.011G002300,
Phvul.002G242800, Phvul.009G203300, Phvul.001G050500, Phvul.010G098200, Phvul.008G209700, Phvul.008G173800, Phvul.003G149200, Phvul.001G207100, Phvul.006G180100, Phvul.010G043300, Phvul.003G191300, Phvul.001G164700, Phvul.010G021200, Phvul.009G222600, Phvul.007G014400, Phvul.002G161800, Phvul.011G048400, Phvul.001G010400, Phvul.010G033500, Phvul.002G278700, Phvul.003G222800, Phvul.005G080600, Phvul.004G058800, Phvul.007G020800, Phvul.003G290000,
Phvul.006G074100, Phvul.004G138500, Phvul.002G115300, Phvul.007G215900, Phvul.006G079100, Phvul.005G133000, Phvul.006G021700, Phvul.003G207000, Phvul.002G263700, Phvul.003G249300, Phvul.003G212700, Phvul.007G076000, Phvul.010G007600, Phvul.007G228200, Phvul.002G158200, Phvul.006G008200, Phvul.008G128700, Phvul.007G162600, Phvul.009G003300, Phvul.001G077800, Phvul.005G122700, Phvul.003G123800, Phvul.004G062600, Phvul.009G194500, Phvul.003G222400,
Phvul.004G143500, Phvul.007G220400, Phvul.002G230300, Phvul.010G130500, Phvul.007G139400, Phvul.006G078900, Phvul.011G164200, Phvul.007G210900, Phvul.009G061200, Phvul.007G219000, Phvul.007G065300, Phvul.001G210200, Phvul.001G142000, Phvul.002G237900, Phvul.003G210000, Phvul.001G205500, Phvul.001G171400, Phvul.003G155400, Phvul.006G171000, Phvul.009G002400, Phvul.002G096500, Phvul.009G084400, Phvul.002G269000, Phvul.003G078800, Phvul.011G114500,
Phvul.009G131900, Phvul.003G202000, Phvul.006G043300, Phvul.011G158400, Phvul.005G157200
